# Other glycan degradation - Burkholderia thailandensis E254
KEGG pathway bthe00511
Organism: Burkholderia thailandensis E254 (Prokaryotes > Bacteria > Betaproteobacteria > Burkholderia)
Genes are placed on KEGG's reference pathway by orthology. The organism may not use every step.
Class: Metabolism > Glycan biosynthesis and metabolism

## Genes
- chb (BTN_1463): chitobiase [K12373; EC 3.2.1.52]
- BTN_1541: putative beta-mannosidase [K01192; EC 3.2.1.25]
